Organism: Compostimonas suwonensis. Proteins placed by automatic annotation (unreviewed entries).

Sub-pathway: 1,4-dihydroxy-2-naphthoate from chorismate
Step 2 of 7: 2-succinyl-5-enolpyruvyl-6-hydroxy-3-cyclohexene-1-carboxylic-acid synthase (EC 2.2.1.9). Genes: menD (CLV54_0038, A0A2M9C384)
  isochorismate + 2-oxoglutarate + H(+) = 5-enolpyruvoyl-6-hydroxy-2-succinyl-cyclohex-3-ene-1-carboxylate + CO2 [RHEA:25593]
Step 4 of 7: o-succinylbenzoate synthase (EC 4.2.1.113). Genes: menC (CLV54_0047, A0A2M9C3E6)
  (1R,6R)-6-hydroxy-2-succinyl-cyclohexa-2,4-diene-1-carboxylate = 2-succinylbenzoate + H2O [RHEA:10196]
Step 6 of 7: 1,4-dihydroxy-2-naphthoyl-CoA synthase (EC 4.1.3.36). Genes: menB (CLV54_0043, A0A2M9C3C6)
  2-succinylbenzoyl-CoA + H(+) = 1,4-dihydroxy-2-naphthoyl-CoA + H2O [RHEA:26562]

Not placed at a step:
Other members. Genes: CLV54_2993 (A0A2M9BCH8)

Pathway: 1,4-dihydroxy-2-naphthoate biosynthesis (quinol/quinone metabolism) in Compostimonas suwonensis.
